293424.6 (emmamglass/bacterialvaginosis_interactions): Propanoate metabolism
Organism: uncultured Gardnerella sp.
3 reactions and 3 genes.
The model file names no subsystems; reactions are grouped by the subsystem or pathway that their identifiers have in BiGG, VMH, KEGG or MetaCyc, so a group may be only a fragment of its pathway.
Identifiers like gva:HMPREF0424_0623 are KEGG genes, often of other species, which seem to stand in for this genome's matching genes.

1. ATP:propanoate phosphotransferase, EC 2.7.2.1, 2.7.2.15
   Propionate + ATP ⇌ Propionyl phosphate + ADP  (cytosol)
   Genes: gva:HMPREF0424_0623

2. PTAALT-RXN, EC 2.3.1.-, 2.3.1.222, 2.3.1.8
   Phosphate + Propionyl-CoA ⇌ CoA + Propionyl phosphate  (cytosol)
   Genes: gva:HMPREF0424_0624

3. 2-Oxobutanoate formate lyase, EC 2.3.1.-, 2.3.1.54
   2-Oxobutyrate + CoA ⇌ Formate + Propionyl-CoA  (cytosol)
   Genes: gvg:HMPREF0421_20633

Genes: gva:HMPREF0424_0623, gvg:HMPREF0421_20633, gva:HMPREF0424_0624